Hydrogen sulfide biosynthesis in Aurantiacibacter arachoides

Class: Sulfur metabolism. Proteins placed by automatic annotation (unreviewed entries).

Sub-pathway: sulfite from sulfate
Step 1 of 3: sulfate adenylyltransferase (EC 2.7.7.4); adenylyl-sulfate kinase (EC 2.7.1.25). Genes: cysN (GRI62_11095, A0A845A3D8)
  sulfate + ATP + H(+) = adenosine 5'-phosphosulfate + diphosphate [RHEA:18133]
  adenosine 5'-phosphosulfate + ATP = 3'-phosphoadenylyl sulfate + ADP + H(+) [RHEA:24152]
